Organism: Solanum lycopersicum
Source: MapMan bin assignment (MapMan store resource 539)

Genes assigned to this bin (1):
- LOC101253732 (lysM domain-containing GPI-anchored protein 2)

MapMan bin: External stimuli response > pathogen > pattern-triggered immunity (PTI) network > fungal elicitor response > chitin receptor protein kinase (CEBiP)
Identifier: 26.9.1.2.2
Parent bin: External stimuli response > pathogen > pattern-triggered immunity (PTI) network > fungal elicitor response
